GMP biosynthesis via salvage pathway in Dickeya parazeae Ech586

Class: Purine metabolism. Proteins placed by automatic annotation (unreviewed entries).

Sub-pathway: GMP from guanine
Step 1 of 1: hypoxanthine phosphoribosyltransferase (EC 2.4.2.8); xanthine phosphoribosyltransferase (EC 2.4.2.22). Genes: gpt (Dd586_3246, D2BV11)
  GMP + diphosphate = guanine + 5-phospho-alpha-D-ribose 1-diphosphate [RHEA:25424]
  IMP + diphosphate = hypoxanthine + 5-phospho-alpha-D-ribose 1-diphosphate [RHEA:17973]
  XMP + diphosphate = xanthine + 5-phospho-alpha-D-ribose 1-diphosphate [RHEA:10800]
